Pathway: Ribosome - Corynebacterium simulans
KEGG pathway csp03010
Organism: Corynebacterium simulans (Prokaryotes > Bacteria > Actinomycetota > Corynebacterium)
Derived from the reference map by orthology, which does not show that the pathway is active here.
Class: Genetic Information Processing > Translation

Genes
  WM42_2612: S1 RNA binding domain protein [K02945]
  rpsB (WM42_2392): ribosomal protein S2 [K02967]
  rpsC (WM42_0963): ribosomal protein S3 [K02982]
  rpsD (WM42_0923): ribosomal protein S4 [K02986]
  rpsE (WM42_0933): ribosomal protein S5 [K02988]
  rpsF (WM42_1569): ribosomal protein S6 [K02990]
  rpsG (WM42_0982): ribosomal protein S7 [K02992]
  WM42_0936: 30S ribosomal protein S8 [K02994]
  WM42_1372: 30S ribosomal protein S8 [K02994]
  rpsI (WM42_0909): 30S ribosomal S9 domain protein [K02996]
  rpsJ (WM42_0970): ribosomal protein S10 [K02946]
  rpsK (WM42_0924): 30S ribosomal protein S11 [K02948]
  rpsL (WM42_0983): ribosomal protein S12 [K02950]
  rpsM (WM42_0925): 30S ribosomal protein S13 [K02952]
  rpsN (WM42_0545): 30S ribosomal protein S14 [K02954]
  rpsO (WM42_2429): ribosomal protein S15 [K02956]
  rpsP (WM42_2365): ribosomal protein S16 [K02959]
  rpsQ (WM42_0960): 30S ribosomal protein S17 [K02961]
  rpsR (WM42_0546): ribosomal protein S18 [K02963]
  rpsS (WM42_0965): ribosomal protein S19 [K02965]
  rpsT (WM42_2098): ribosomal protein S20 [K02968]
  rplA (WM42_1001): ribosomal protein L1 [K02863]
  rplB (WM42_0966): ribosomal protein L2 [K02886]
  rplC (WM42_0969): 50S ribosomal protein L3 [K02906]
  rplD (WM42_0968): 50S ribosomal protein L4 [K02926]
  rplE (WM42_0943): 50S ribosomal protein L5 [K02931]
  rplF (WM42_0935): ribosomal protein L6 [K02933]
  WM42_1371: ribosomal L6 family protein [K02933]
  rplL (WM42_0993): ribosomal protein L7/L12 [K02935]
  rplI (WM42_1571): ribosomal protein L9 [K02939]
  rplJ (WM42_0994): 50S ribosomal protein L10 [K02864]
  rplK (WM42_1002): ribosomal protein L11 [K02867]
  rplM (WM42_0910): ribosomal protein L13 [K02871]
  rplN (WM42_0945): ribosomal protein L14 [K02874]
  rplO (WM42_0931): ribosomal protein L15 [K02876]
  rplP (WM42_0962): ribosomal protein L16 [K02878]
  rplQ (WM42_0920): ribosomal protein L17 [K02879]
  rplR (WM42_0934): ribosomal protein L18 [K02881]
  rplS (WM42_2381): ribosomal protein L19 [K02884]
  rplT (WM42_2624): ribosomal protein L20 [K02887]
  rplU (WM42_2071): ribosomal protein L21 [K02888]
  rplV (WM42_0964): ribosomal protein L22 [K02890]
  rplW (WM42_0967): 50S ribosomal protein L23 [K02892]
  rplX (WM42_0944): ribosomal protein L24 [K02895]
  WM42_0480: ribosomal protein L25, Ctc-form [K02897]
  rpmA (WM42_2072): ribosomal protein L27 [K02899]
  rpmB (WM42_0543): ribosomal protein L28 [K02902]
  rpmC (WM42_0961): ribosomal protein L29 [K02904]
  rpmD (WM42_0932): ribosomal protein L30 [K02907]
  rpmE (WM42_0542): ribosomal protein L31 [K02909]
  rpmF (WM42_0541): ribosomal protein L32 [K02911]
  rpmG (WM42_0544): ribosomal protein L33 [K02913]
  rpmH (WM42_1443): ribosomal protein L34 [K02914]
  rpmI (WM42_2623): ribosomal protein L35 [K02916]
  rpmJ (WM42_1901): ribosomal protein L36 [K02919]
  WM42_0010: 16S ribosomal RNA [K01977]
  WM42_1585: 16S ribosomal RNA [K01977]
  WM42_0618: 16S ribosomal RNA [K01977]
  WM42_1884: 16S ribosomal RNA [K01977]
  WM42_0011: 23S ribosomal RNA [K01980]
  WM42_1885: 23S ribosomal RNA [K01980]
  WM42_0616: 23S ribosomal RNA [K01980]
  WM42_1586: 23S ribosomal RNA [K01980]
  WM42_0013: 5S ribosomal RNA [K01985]
  WM42_1887: 5S ribosomal RNA [K01985]
  WM42_0615: 5S ribosomal RNA [K01985]
  WM42_1588: 5S ribosomal RNA [K01985]
